Organism: Actinomadura meyerae. Proteins placed by automatic annotation (unreviewed entries).

Sub-pathway: 4-amino-2-methyl-5-diphosphomethylpyrimidine from 5-amino-1-(5-phospho-D-ribosyl)imidazole
Step 2 of 3: hydroxymethylpyrimidine kinase (EC 2.7.1.49); phosphooxymethylpyrimidine kinase (EC 2.7.4.7). Genes: SAMN05443665_1003178 (A0A239E3S9)
  4-amino-5-hydroxymethyl-2-methylpyrimidine + ATP = 4-amino-2-methyl-5-(phosphooxymethyl)pyrimidine + ADP + H(+) [RHEA:23096]
  4-amino-2-methyl-5-(phosphooxymethyl)pyrimidine + ATP = 4-amino-2-methyl-5-(diphosphooxymethyl)pyrimidine + ADP [RHEA:19893]

Sub-pathway: thiamine phosphate from 4-amino-2-methyl-5-diphosphomethylpyrimidine and 4-methyl-5-(2-phosphoethyl)-thiazole
Step 1 of 1: thiamine phosphate synthase (EC 2.5.1.3). Genes: thiE (SAMN05443665_1001346, A0A239CCQ9)
  2-[(2R,5Z)-2-carboxy-4-methylthiazol-5(2H)-ylidene]ethyl phosphate + 4-amino-2-methyl-5-(diphosphooxymethyl)pyrimidine + 2 H(+) = thiamine phosphate + CO2 + diphosphate [RHEA:47844]
  2-(2-carboxy-4-methylthiazol-5-yl)ethyl phosphate + 4-amino-2-methyl-5-(diphosphooxymethyl)pyrimidine + 2 H(+) = thiamine phosphate + CO2 + diphosphate [RHEA:47848]
  4-methyl-5-(2-phosphooxyethyl)-thiazole + 4-amino-2-methyl-5-(diphosphooxymethyl)pyrimidine + H(+) = thiamine phosphate + diphosphate [RHEA:22328]

Sub-pathway: thiamine diphosphate from thiamine phosphate
Step 1 of 1: thiamine-phosphate kinase (EC 2.7.4.16). Genes: thiL (SAMN05443665_1003180, A0A239E400), thiL (SAMN05443665_104543, A0A239NNQ8)
  thiamine phosphate + ATP = thiamine diphosphate + ADP [RHEA:15913]

Not placed at a step:
Member: glycine oxidase (EC 1.4.3.19). Genes: SAMN05443665_1001342 (A0A239CCK1)
  glycine + O2 + H2O = glyoxylate + H2O2 + NH4(+) [RHEA:11532]
Member: tRNA uracil 4-sulfurtransferase (EC 2.8.1.4). Genes: thiI (SAMN05443665_1001328, A0A239CBV7)
  [ThiI sulfur-carrier protein]-S-sulfanyl-L-cysteine + a uridine in tRNA + 2 reduced [2Fe-2S]-[ferredoxin] + ATP + H(+) = [ThiI sulfur-carrier protein]-L-cysteine + a 4-thiouridine in tRNA + 2 oxidized [2Fe-2S]-[ferredoxin] + AMP + diphosphate [RHEA:24176]
  [ThiS sulfur-carrier protein]-C-terminal Gly-Gly-AMP + S-sulfanyl-L-cysteinyl-[cysteine desulfurase] + AH2 = [ThiS sulfur-carrier protein]-C-terminal-Gly-aminoethanethioate + L-cysteinyl-[cysteine desulfurase] + A + AMP + 2 H(+) [RHEA:43340]
Member: phosphomethylpyrimidine synthase (EC 4.1.99.17). Genes: thiC (SAMN05443665_1013169, A0A239IZV4)
  5-amino-1-(5-phospho-beta-D-ribosyl)imidazole + S-adenosyl-L-methionine = 4-amino-2-methyl-5-(phosphooxymethyl)pyrimidine + CO + 5'-deoxyadenosine + formate + L-methionine + 3 H(+) [RHEA:24840]
Member: thiazole synthase (EC 2.8.1.10). Genes: thiG (SAMN05443665_1001340, A0A239CDQ4)
  [ThiS sulfur-carrier protein]-C-terminal-Gly-aminoethanethioate + 2-iminoacetate + 1-deoxy-D-xylulose 5-phosphate = [ThiS sulfur-carrier protein]-C-terminal Gly-Gly + 2-[(2R,5Z)-2-carboxy-4-methylthiazol-5(2H)-ylidene]ethyl phosphate + 2 H2O + H(+) [RHEA:26297]

Pathway: thiamine diphosphate biosynthesis (cofactor biosynthesis) in Actinomadura meyerae.
